Protein lipoylation via endogenous pathway in Acidomonas methanolica NBRC 104435

Class: Protein modification. Proteins placed by automatic annotation (unreviewed entries).

Sub-pathway: protein N(6)-(lipoyl)lysine from octanoyl-[acyl-carrier-protein]
Step 1 of 2: lipoyl(octanoyl) transferase (EC 2.3.1.181). Genes: lipB (Amme_041_008, A0A023D4H1)
  octanoyl-[ACP] + L-lysyl-[protein] = N(6)-octanoyl-L-lysyl-[protein] + holo-[ACP] + H(+) [RHEA:17665]
Step 2 of 2: lipoyl synthase (EC 2.8.1.8). Genes: lipA (Amme_005_097, A0A023D0X9)
  [[Fe-S] cluster scaffold protein carrying a second [4Fe-4S](2+) cluster] + N(6)-octanoyl-L-lysyl-[protein] + 2 oxidized [2Fe-2S]-[ferredoxin] + 2 S-adenosyl-L-methionine + 4 H(+) = [[Fe-S] cluster scaffold protein] + N(6)-[(R)-dihydrolipoyl]-L-lysyl-[protein] + 4 Fe(3+) + 2 hydrogen sulfide + 2 5'-deoxyadenosine + 2 L-methionine + 2 reduced [2Fe-2S]-[ferredoxin] [RHEA:16585]
